RNA biosynthesis > RNA polymerase II-dependent transcription > transcription co-activation > MEDIATOR complex > head module > component MED18
Schrenkiella parvula, MapMan bin assignment (PLAZA 5.0)

Identifier: 15.3.4.4.1.5
Parent bin: RNA biosynthesis > RNA polymerase II-dependent transcription > transcription co-activation > MEDIATOR complex > head module

Genes assigned to this bin (1):
- Sp4g01410
